Protein neddylation in Callaeas wilsoni

Class: Protein modification. Proteins placed by automatic annotation (unreviewed entries).

Other members. Genes: Uba3 (CALWIL_R07617, A0A7L4KVC5), Nae1 (CALWIL_R09759, A0A7L4L7K5)
